MapMan bin: Protein biosynthesis > aminoacyl-tRNA synthetase activities > phenylalanine-tRNA ligase
Species: Setaria viridis
Database: MapMan bin assignment (PLAZA 5.0)
Identifier: 17.2.15
Parent bin: Protein biosynthesis > aminoacyl-tRNA synthetase activities

Genes assigned to this bin (1):
- LOC117850828 (phenylalanine--tRNA ligase, chloroplastic/mitochondrial)
